Organism: Zostera marina
Source: ZmarinaCyc enzyme list, placed on PMN pathways by enzyme name (computationally predicted pathway/genome database)

Reactions in order:
1. CMP-3-deoxy-β-D-manno-octulosonate + lipid IVA (E. coli) => α-Kdo-(2→6)-lipid IVA (E. coli) + CMP + H+ (EC 2.4.99.12)
   enzyme: 3-deoxy-D-manno-octulosonic acid transferase, encoded by Zosma04g24500
2. CMP-3-deoxy-β-D-manno-octulosonate + α-Kdo-(2→6)-lipid IVA (E. coli) => α-Kdo-(2->4)-α-Kdo-(2->6)-lipid IVA (E. coli) + CMP + H+ (EC 2.4.99.13)
   enzyme: KDO transferase, encoded by Zosma04g24500

Genes (1): Zosma04g24500

This is the pathway Kdo transfer to lipid IVA I

Identifier: KDOSYN-PWY
Pathway class: Kdo Transfer to Lipid IVA
Linked pathways: lipid A disaccharide (E. coli) -> lipid IVA biosynthesis; α-Kdo-(2->4)-α-Kdo-(2->6)-lipid IVA (E. coli) -> (Kdo)2-lipid A biosynthesis (E. coli); CMP-3-deoxy-β-D-manno-octulosonate -> CMP-3-deoxy-D-manno-octulosonate biosynthesis; lipid IVA (E. coli) -> lipid IVA biosynthesis
Evidence in the reference record: experimental
